Organism: Rhodanobacter denitrificans 2APBS1, genome GCF_000230695.2 (Gammaproteobacteria); 4 of 7 orthologous groups of one pathway present.

- Dcd, dCTP deaminase (COG0717; EC 3.5.4.13): R2APBS1_RS06505 (WP_007512923.1, 188 aa)
- Dut, dUTP pyrophosphatase (dUTPase) (COG0756; EC 3.6.1.23): R2APBS1_RS18725 (WP_015449136.1, 151 aa)
- ThyA, Thymidylate synthase (COG0207; EC 2.1.1.45): R2APBS1_RS04405 (WP_015447030.1, 264 aa)
- Tmk, Thymidylate kinase (COG0125; EC 2.7.4.9): R2APBS1_RS07140 (WP_015447407.1, 213 aa)
Not found in this genome: NrdD (COG1328), Dut2 (COG4508), ThyX (COG1351)

Pathway or system: Thymidylate biosynthesis.
